Glycerol degradation via glycerol kinase pathway in Flavimobilis soli

Class: Polyol metabolism. Proteins placed by automatic annotation (unreviewed entries).

Sub-pathway: sn-glycerol 3-phosphate from glycerol
Step 1 of 1: glycerol kinase (EC 2.7.1.30). Genes: glpK (ATL41_1267, A0A2A9EE91)
  glycerol + ATP = sn-glycerol 3-phosphate + ADP + H(+) [RHEA:21644]
